Pathway: Alanine, aspartate and glutamate metabolism - Microbacterium paludicola
KEGG pathway mpal00250
Organism: Microbacterium paludicola (Prokaryotes > Bacteria > Actinomycetota > Microbacterium)
Derived from the reference map by orthology, which does not show that the pathway is active here.
Class: Metabolism > Amino acid metabolism

GABA (gamma-Aminobutyrate) shunt (module M00027, complete in this genome)
(1) L-Glutamate => 4-Aminobutanoate. L-Glutamate <=> 4-Aminobutanoate + CO2 (R00261, EC 4.1.1.15). Catalysed by glutamate decarboxylase: BO218_02945.
(2) 4-Aminobutanoate <=> Succinate semialdehyde. 4-Aminobutanoate + 2-Oxoglutarate <=> Succinate semialdehyde + L-Glutamate (R01648, EC 2.6.1.19). Catalysed by 4-aminobutyrate aminotransferase / (S)-3-amino-2-methylpropionate transaminase / 5-aminovalerate transaminase: BO218_06805.
(3) Succinate semialdehyde => Succinate. Succinate semialdehyde + NAD+ + H2O <=> Succinate + NADH + H+ (R00713, EC 1.2.1.16). Catalysed by succinate-semialdehyde dehydrogenase / glutarate-semialdehyde dehydrogenase: BO218_06775, BO218_06780. Alternatively: Succinate semialdehyde + NADP+ + H2O <=> Succinate + NADPH + H+ (R00714, EC 1.2.1.16, 1.2.1.79). Catalysed by succinate-semialdehyde dehydrogenase / glutarate-semialdehyde dehydrogenase: BO218_06775, BO218_06780.

Further reactions
L-Glutamate <=> Ammonia + 2-Oxoglutarate. L-Glutamate + NADP+ + H2O <=> 2-Oxoglutarate + Ammonia + NADPH + H+ (R00248, EC 1.4.1.13, 1.4.1.4). Catalysed by glutamate dehydrogenase (NADP+): BO218_01895; glutamate synthase (NADPH) large chain: BO218_02590; glutamate synthase (NADPH) small chain: gltD (BO218_02595).
L-Glutamine + 2-Oxoglutarate => L-Glutamate. 2 L-Glutamate + NADP+ <=> L-Glutamine + 2-Oxoglutarate + NADPH + H+ (R00114, EC 1.4.1.13). Catalysed by glutamate synthase (NADPH) large chain: BO218_02590; glutamate synthase (NADPH) small chain: gltD.
L-Glutamate => L-Glutamine. ATP + L-Glutamate + Ammonia <=> ADP + Orthophosphate + L-Glutamine (R00253, EC 6.3.1.2). Catalysed by glutamine synthetase: BO218_04680, BO218_04710.
L-Glutamine => Ammonia + L-Glutamate. L-Glutamine + H2O <=> L-Glutamate + Ammonia (R00256, EC 3.5.1.2, 6.3.5.5). Catalysed by glutaminase: BO218_04805; carbamoyl-phosphate synthase large subunit: BO218_02495; carbamoyl-phosphate synthase small subunit: BO218_02490; phosphoribosylformylglycinamidine synthase subunit PurQ / glutaminase: BO218_10070.
L-Glutamine => Carbamoyl phosphate. 2 ATP + L-Glutamine + HCO3- + H2O <=> 2 ADP + Orthophosphate + L-Glutamate + Carbamoyl phosphate (R00575, EC 6.3.5.5). Catalysed by carbamoyl-phosphate synthase large subunit: BO218_02495; carbamoyl-phosphate synthase small subunit: BO218_02490.
L-Glutamine => D-Glucosamine 6-phosphate. L-Glutamine + D-Fructose 6-phosphate <=> L-Glutamate + D-Glucosamine 6-phosphate (R00768, EC 2.6.1.16). Catalysed by glutamine---fructose-6-phosphate transaminase (isomerizing): BO218_13915.
L-Glutamine => 5-Phosphoribosylamine. 5-Phosphoribosylamine + Diphosphate + L-Glutamate <=> L-Glutamine + 5-Phospho-alpha-D-ribose 1-diphosphate + H2O (R01072, EC 2.4.2.14). Catalysed by amidophosphoribosyltransferase: BO218_09945.
(S)-1-Pyrroline-5-carboxylate <=> L-Glutamate. (S)-1-Pyrroline-5-carboxylate + NAD+ + 2 H2O <=> L-Glutamate + NADH + H+ (R00707, EC 1.2.1.88). Catalysed by RHH-type transcriptional regulator, proline utilization regulon repressor / proline dehydrogenase / delta 1-pyrroline-5-carboxylate dehydrogenase: BO218_08520.
(S)-1-Pyrroline-5-carboxylate <=> L-Glutamate. (S)-1-Pyrroline-5-carboxylate + NADP+ + 2 H2O <=> L-Glutamate + NADPH + H+ (R00708, EC 1.2.1.88). Catalysed by RHH-type transcriptional regulator, proline utilization regulon repressor / proline dehydrogenase / delta 1-pyrroline-5-carboxylate dehydrogenase: BO218_08520.
L-Alanine <=> Pyruvate. L-Alanine + 2-Oxoglutarate <=> Pyruvate + L-Glutamate (R00258, EC 2.6.1.2). Catalysed by alanine-synthesizing transaminase: BO218_15190.
Pyruvate => L-Alanine. L-Alanine + NAD+ + H2O <=> Pyruvate + Ammonia + NADH + H+ (R00396, EC 1.4.1.1). Catalysed by alanine dehydrogenase: BO218_15725.
L-Aspartate <=> Oxaloacetate. L-Aspartate + 2-Oxoglutarate <=> Oxaloacetate + L-Glutamate (R00355, EC 2.6.1.1). Catalysed by aspartate aminotransferase: BO218_06855.
L-Aspartate => Oxaloacetate. L-Aspartate + H2O + Oxygen <=> Oxaloacetate + Ammonia + Hydrogen peroxide (R00357, EC 1.4.3.16). Catalysed by L-aspartate oxidase: BO218_02160.
L-Aspartate => Fumarate. L-Aspartate <=> Fumarate + Ammonia (R00490, EC 4.3.1.1). Catalysed by aspartate ammonia-lyase: BO218_06135.
L-Aspartate => N6-(1,2-Dicarboxyethyl)-AMP. GTP + IMP + L-Aspartate <=> GDP + Orthophosphate + N6-(1,2-Dicarboxyethyl)-AMP (R01135, EC 6.3.4.4). Catalysed by adenylosuccinate synthase: BO218_10435.
N6-(1,2-Dicarboxyethyl)-AMP => Fumarate. N6-(1,2-Dicarboxyethyl)-AMP <=> Fumarate + AMP (R01083, EC 4.3.2.2). Catalysed by adenylosuccinate lyase: BO218_11795.
L-Aspartate => N-Carbamoyl-L-aspartate. Carbamoyl phosphate + L-Aspartate <=> Orthophosphate + N-Carbamoyl-L-aspartate (R01397, EC 2.1.3.2). Catalysed by aspartate carbamoyltransferase catalytic subunit: BO218_02475.
L-Aspartate => N-(L-Arginino)succinate. ATP + L-Citrulline + L-Aspartate <=> AMP + Diphosphate + N-(L-Arginino)succinate (R01954, EC 6.3.4.5). Catalysed by argininosuccinate synthase: BO218_10675.
N-(L-Arginino)succinate => Fumarate. N-(L-Arginino)succinate <=> Fumarate + L-Arginine (R01086, EC 4.3.2.1). Catalysed by argininosuccinate lyase: BO218_05710.

Modules complete in this genome
GABA (gamma-Aminobutyrate) shunt (M00027)
